One subsystem of AGORA2 Bifidobacterium breve ACS 071 V Sch8b, a genome-scale metabolic model of Bifidobacterium breve ACS 071 V Sch8b, version 2.01: 19 reactions and 33 genes.

1. Deoxyribokinase, EC 2.7.1.15
   ATP + 2-deoxy-D-ribose → 2-deoxy-D-ribose 5-phosphate(2-) + ADP + H+  (cytosol)
   Genes: HMPREF9228_RS08600 or HMPREF9228_RS07065 or WP_014484104.1 or HMPREF9228_RS03415 or WP_014484116.1 or HMPREF9228_RS07115 or WP_014483660.1 or WP_014484109.1 or HMPREF9228_RS07025

2. Sedoheptulose 1,7-bisphosphate D-glyceraldehyde-3-phosphate-lyase, EC 4.1.2.13
   Sedoheptulose 1,7-bisphosphate ⇌ Dihydroxyacetone phosphate + D-Erythrose 4-phosphate  (cytosol)
   Genes: HMPREF9228_RS00460

3. Transaldolase, EC 2.2.1.2
   Glyceraldehyde 3-phosphate + Sedoheptulose 7-phosphate ⇌ D-Erythrose 4-phosphate + D-Fructose 6-phosphate  (cytosol)
   Genes: 866777.3.838_41.peg

4. Transketolase, EC 2.2.1.1
   D-Erythrose 4-phosphate + D-xylulose 5-phosphate(2-) ⇌ D-Fructose 6-phosphate + Glyceraldehyde 3-phosphate  (cytosol)
   Genes: 866777.3.837_42.peg

5. D-xylulose-5-phosphate:thiamin diphosphate glycolaldehydetransferase
   H+ + Thiamine diphosphate + D-xylulose 5-phosphate(2-) ⇌ alpha,beta-Dihydroxyethyl-ThDP + Glyceraldehyde 3-phosphate  (cytosol)
   Genes: WP_014484032.1

6. Transketolase, EC 2.2.1.1
   alpha-D-Ribose 5-phosphate + D-xylulose 5-phosphate(2-) ⇌ Glyceraldehyde 3-phosphate + Sedoheptulose 7-phosphate  (cytosol)
   Genes: 866777.3.837_42.peg

7. beta-D-Glucose-6-phosphateNADP+ 1-oxoreductase, EC 1.1.1.49
   beta-D-glucose 6-phosphate + NADP+ ⇌ 6-phospho-D-glucono-1,5-lactone + H+ + NADPH  (cytosol)
   Genes: 866777.3.240_46.peg

8. 6-Phosphogluconolactonase, EC 3.1.1.31
   6-phospho-D-glucono-1,5-lactone + H2O → 6-Phospho-D-gluconate + H+  (cytosol)
   Genes: 866777.3.238_31.peg

9. Phosphogluconate Dehydrogenase, EC 1.1.1.351, 1.1.1.44
   6-Phospho-D-gluconate + NADP+ → CO2 + NADPH + D-ribulose 5-phosphate(2-)  (cytosol)
   Genes: 866777.3.237_18.peg

10. Ribulose 5-Phosphate 3-Epimerase, EC 5.1.3.1
   D-ribulose 5-phosphate(2-) ⇌ D-xylulose 5-phosphate(2-)  (cytosol)
   Genes: (WP_003831817.1 or HMPREF9228_RS02350 or HMPREF9228_RS03915) or HMPREF9228_RS09090

11. D-Xylulose 5-phosphate D-glyceraldehyde-3-phosphate-lyase, EC 4.1.2.22
   phosphate + D-xylulose 5-phosphate(2-) → Acetyl phosphate + Glyceraldehyde 3-phosphate + H2O  (cytosol)
   Genes: HMPREF9228_RS05205 or WP_014483873.1

12. Ribose-5-Phosphate Isomerase, EC 5.3.1.6
   alpha-D-Ribose 5-phosphate ⇌ D-ribulose 5-phosphate(2-)  (cytosol)

13. glucose 6-phosphate dehydrogenase
   D-Glucose 6-phosphate + NADP+ → 6-phospho-D-glucono-1,5-lactone + H+ + NADPH  (cytosol)
   Genes: 866777.3.240_46.peg

14. Phosphopentomutase, EC 5.4.2.-, 5.4.2.2, 5.4.2.7
   alpha-D-Ribose 1-phosphate ⇌ alpha-D-Ribose 5-phosphate  (cytosol)
   Genes: WP_014483919.1 or WP_003831486.1 or HMPREF9228_RS08505

15. Phosphoribosylpyrophosphate Synthetase, EC 2.7.6.1
   ATP + alpha-D-Ribose 5-phosphate ⇌ AMP + H+ + 5-Phospho-alpha-D-ribose 1-diphosphate  (cytosol)
   Genes: WP_014483875.1 or WP_003828109.1 or HMPREF9228_RS01280 or HMPREF9228_RS05220

16. Ribokinase, EC 2.7.1.15
   ATP + D-ribose → ADP + H+ + alpha-D-Ribose 5-phosphate  (cytosol)
   Genes: WP_014484116.1 or HMPREF9228_RS07115 or WP_014484109.1 or WP_014483660.1 or HMPREF9228_RS07025 or HMPREF9228_RS08600 or HMPREF9228_RS07065 or WP_014484104.1 or HMPREF9228_RS03415

17. D-Ribulokinase, EC 2.7.1.47
   ATP + D-ribulose → ADP + H+ + D-ribulose 5-phosphate(2-)  (cytosol)
   Genes: WP_041473268.1 or HMPREF9228_RS02700

18. Xylitol Dehydrogenase (D-Xyulose-Forming), EC 1.1.1.9
   NAD+ + xylitol ⇌ H+ + NADH + D-xylulose  (cytosol)
   Genes: HMPREF9228_RS08225

19. Xylulokinase, EC 2.7.1.17
   ATP + D-xylulose → ADP + H+ + D-xylulose 5-phosphate(2-)  (cytosol)
   Genes: HMPREF9228_RS09035

Genes: HMPREF9228_RS08600, HMPREF9228_RS07065, WP_014484104.1, HMPREF9228_RS03415, WP_014484116.1, HMPREF9228_RS07115, WP_014483660.1, WP_014484109.1, HMPREF9228_RS07025, HMPREF9228_RS00460, 866777.3.240_46.peg, 866777.3.237_18.peg, 866777.3.238_31.peg, WP_014483919.1, WP_003831486.1, HMPREF9228_RS08505, WP_014483875.1, WP_003828109.1, HMPREF9228_RS01280, HMPREF9228_RS05220, WP_041473268.1, HMPREF9228_RS02700, WP_003831817.1, HMPREF9228_RS02350, HMPREF9228_RS03915, HMPREF9228_RS09090, 866777.3.838_41.peg, WP_014484032.1, 866777.3.837_42.peg, HMPREF9228_RS05205, WP_014483873.1, HMPREF9228_RS09035, HMPREF9228_RS08225

Subsystem: Pentose phosphate pathway